Type II secretion/Type IV pili in Rhodovulum sulfidophilum DSM 1374

Genome GCF_001633165.1 (Alphaproteobacteria); 1 of 27 orthologous groups present.

- PilF, Type IV pilus assembly pilotin PilF, contains TPR repeats (COG3063): A6W98_RS05075 (WP_042458662.1, 730 aa)
Not found in this genome: EpsS (COG6003), FimT (COG4970), GspC (COG3031), GspD (COG1450), GspE (COG2804), GspF (COG1459), GspL (COG4972), GspM (COG3166), GspN (COG6001), GspO (COG1989), GspO (COG2165), GspS (COG6002), ComE (COG4796), PulJ (COG4795), PilO (COG3167), FimV (COG3170), PilA (COG4969), PilE (COG4968), PilJ (COG6004), PilT (COG2805), PilV (COG4967), PilW (COG4966), PilX (COG4726), PilY1 (COG3419), PilX2 (COG6006), PilY2 (COG6005)
